# Hippo signaling pathway - multiple species - Ailuropoda melanoleuca (giant panda)
KEGG pathway aml04392
Organism: Ailuropoda melanoleuca (giant panda) (Eukaryotes > Animals > Mammals > Carnivora)
Projected from a reference pathway through KEGG orthologs, so not all of it need apply to this organism.
Class: Environmental Information Processing > Signal transduction

Interactions and regulation (reference wiring, genes placed by orthology)
Key: -> activation, -| inhibition, => induced expression, =| repressed expression, --- binding, -+- dissociation, ..> indirect effect, -/- lost interaction, ... state change.
DCHS2/DCHS1 -> the complex of WWC1 + NF2 + FRMD1/FRMD6 (indirect effect)
RASSF1 -> STK3
STK3 -> LATS1/LATS2; MOB1A/MOB1B (phosphorylation)
LATS1/LATS2 -| YAP1/WWTR1 (phosphorylation)
RASSF6 -| STK3
FAT4 -> the complex of WWC1 + NF2 + FRMD1/FRMD6 (indirect effect)
CSNK1E -> the complex of WWC1 + NF2 + FRMD1/FRMD6 (indirect effect)
WWC1 -> the complex of SAV1 + STK3 (indirect effect)
RASSF4/RASSF2 -| STK3
LATS1/LATS2 -| YAP1 (phosphorylation)
AJUBA/WTIP/LIMD1 -| SAV1; LATS1/LATS2
YAP1/WWTR1 --- TEAD2 group (TEAD2, TEAD4, TEAD1, 100481815 [TEAD])
DCHS2/DCHS1 -> the complex of WWC1 + NF2 (indirect effect)
FAT4 -> the complex of WWC1 + NF2 (indirect effect)
CSNK1E -> the complex of WWC1 + NF2 (indirect effect)
WWC1 -> the complex of SAV1 + STK3 (indirect effect)
YAP1 --- TEAD2 group
LATS1/LATS2 -| YAP1
PAK1 -> TEAD2 group (indirect effect)

Genes
PAK1 (100472811): serine/threonine-protein kinase PAK 1-like [K04409; EC 2.7.11.1]
STK3 (100464802): serine/threonine kinase 3 [K04412]
MOB1A (100476224): mps one binder kinase activator-like 1B-like [K06685]
MOB1B (100484767): mps one binder kinase activator-like 1A-like [K06685]
LATS1 (100467078): LATS, large tumor suppressor, homolog 1 (Drosophila) [K08791; EC 2.7.11.1]
LATS2 (100477415): LATS, large tumor suppressor, homolog 2 (Drosophila) [K08791; EC 2.7.11.1]
CSNK1E (100473087): casein kinase I isoform epsilon-like [K08960; EC 2.7.11.1]
TEAD2 (100474702): transcriptional enhancer factor TEF-4-like [K09448]
100481815: transcriptional enhancer factor TEF-5-like [K09448]
TEAD4 (100483236): transcriptional enhancer factor TEF-3-like [K09448]
TEAD1 (100483707): TEA domain family member 1 (SV40 transcriptional enhancer factor) [K09448]
RASSF1 (100480849): ras association domain-containing protein 1-like [K09850]
RASSF4 (100468961): Ras association domain-containing protein 2/4 [K09851]
RASSF2 (100473558): Ras association domain-containing protein 2/4 [K09851]
RASSF6 (100472302): ras association domain-containing protein 6-like [K09854]
DCHS2 (100465636): protocadherin-16/23 [K16507]
DCHS1 (100473136): protocadherin-16/23 [K16507]
FAT4 (100477718): protocadherin Fat 4 [K16669]
AJUBA (100470132): protein ajuba-like [K16682]
WTIP (100474733): Wilms tumor protein 1-interacting protein-like [K16682]
LIMD1 (100483063): LIM domains containing 1 [K16682]
NF2 (100464143): neurofibromin 2 (merlin) [K16684]
WWC1 (100480335): WW and C2 domain containing 1 [K16685]
SAV1 (100471944): salvador homolog 1 (Drosophila) [K16686]
YAP1 (100479925): yorkie homolog [K16687]
WWTR1 (100480941): WW domain-containing transcription regulator protein 1-like [K16820]
FRMD1 (105237397): FERM domain-containing protein 1 [K16821]
FRMD6 (100482283): FERM domain containing 6 [K16822]
